MapMan bin: Protein translocation > chloroplast > thylakoid membrane Sec1 translocation system
Species: Triticum aestivum
Database: MapMan bin assignment (PLAZA 5.0)
Identifier: 23.1.5
Parent bin: Protein translocation > chloroplast
Child terms with annotated genes: Protein translocation > chloroplast > thylakoid membrane Sec1 translocation system > component SecA1 (3); Protein translocation > chloroplast > thylakoid membrane Sec1 translocation system > component SecY1 (3); Protein translocation > chloroplast > thylakoid membrane Sec1 translocation system > component SecE1 (3)

Protein translocation > chloroplast > thylakoid membrane Sec1 translocation system > component SecA1 (3):
LOC123061244, LOC123069769, LOC123078225

Protein translocation > chloroplast > thylakoid membrane Sec1 translocation system > component SecY1 (3):
LOC123103281 LOC123111470 LOC123120625

Protein translocation > chloroplast > thylakoid membrane Sec1 translocation system > component SecE1 (3):
- LOC123053043 (preprotein translocase subunit SECE1)
- LOC123188955 (preprotein translocase subunit SECE1)
- LOC123045209 (preprotein translocase subunit SECE1)
